# Polyketide sugar unit biosynthesis - Acinetobacter lanii
KEGG pathway alj00523
Organism: Acinetobacter lanii (Prokaryotes > Bacteria > other Gammaproteobacteria > Acinetobacter)
Genes are placed on KEGG's reference pathway by orthology. The organism may not use every step.
Class: Metabolism > Metabolism of terpenoids and polyketides

[dTDP-L-Rha biosynthesis, Glc-1P => dTDP-L-Rha (module M00793, complete in this genome)]
1) D-Glucose 1-phosphate => dTDP-glucose. dTTP + D-Glucose 1-phosphate <=> Diphosphate + dTDP-glucose (R02328, EC 2.7.7.24). Catalysed by glucose-1-phosphate thymidylyltransferase: rfbA (G8D99_15040).
2) dTDP-glucose => dTDP-4-oxo-6-deoxy-D-glucose. dTDP-glucose <=> dTDP-4-oxo-6-deoxy-D-glucose + H2O (R06513, EC 4.2.1.46). Catalysed by dTDP-glucose 4,6-dehydratase: rfbB (G8D99_15050).
3) dTDP-4-oxo-6-deoxy-D-glucose <=> dTDP-4-dehydro-beta-L-rhamnose (R06514, EC 5.1.3.13). Catalysed by dTDP-4-dehydrorhamnose 3,5-epimerase: rfbC (G8D99_15035).
4) dTDP-4-dehydro-beta-L-rhamnose => dTDP-L-rhamnose. dTDP-L-rhamnose + NADP+ <=> dTDP-4-dehydro-beta-L-rhamnose + NADPH + H+ (R02777, EC 1.1.1.133). Catalysed by dTDP-4-dehydrorhamnose reductase: rfbD (G8D99_15045).

[Modules complete in this genome]
- dTDP-L-Rha biosynthesis, Glc-1P => dTDP-L-Rha (M00793)
